Prkd1
Organism: Mus musculus (translated from human by orthology)
Evidence: text mining, prediction, high-throughput screens or automatic expansion of pathway diagrams; not curated as such by hand
Identifier: Q62101
Protein name: Serine/threonine-protein kinase D1

Text-mined or predicted regulation:
F2 (Prothrombin) acts on Prkd1 [REACH, Sparser; PMID 16814111, 21527521]
Prrt2 (Proline-rich transmembrane protein 2) acts on Prkd1 [NCI-PID, RLIMS-P; PMID 10644509, 12407104]
Agt acts on Prkd1 [Sparser; PMID 19961896]
Atm (Serine-protein kinase ATM) acts on Prkd1 [NetworKIN; PMID 17570479]
Avp (Vasopressin-neurophysin 2-copeptin) acts on Prkd1 [Sparser; PMID 18692497]
Crp (C-reactive protein) acts on Prkd1 [Sparser; PMID 21527521]
Edn1 (Endothelin-1) acts on Prkd1 [REACH; PMID 24219103]
Egf (Pro-epidermal growth factor) acts on Prkd1 [REACH; PMID 25000413]
F2rl1 (Proteinase-activated receptor 2) acts on Prkd1 [Sparser; PMID 21993564]
Hmox1 (Heme oxygenase 1) acts on Prkd1 [Sparser; PMID 16814111]
Pkd2 (Polycystin-2) acts on Prkd1 [REACH; PMID 20648625]
Pomc (Pro-opiomelanocortin) acts on Prkd1 [REACH; PMID 19961896]
Prkdc (DNA-dependent protein kinase catalytic subunit) acts on Prkd1 [NetworKIN; PMID 17570479]
Rps6ka3 (Ribosomal protein S6 kinase alpha-3) acts on Prkd1 [NetworKIN; PMID 17570479]
Spg7 (Mitochondrial inner membrane m-AAA protease component paraplegin) acts on Prkd1 [REACH; PMID 25000413]
Tnf (Tumor necrosis factor) acts on Prkd1 [REACH; PMID 25000413]
Wnt3a (Protein Wnt-3a) acts on Prkd1 [BEL-Large-Corpus; PMID 15886323]
Ar (Androgen receptor) induces transcription of Prkd1 [ExTRI, HTRIdb, ReMap, DoRothEA confidence D; PMID 18602367, 20610535]
Transcription factors without a cited paper, each regulates transcription of Prkd1: Ahr, Arnt, Foxo1, Foxp1, Gtf2b, Hoxb13, Klf3, Mafb, Maff, Mafk, Ncoa3, Nme2, Nr5a2, Runx2, Sox10, Sox2, Vdr, Zfp644 [ReMap, DoRothEA confidence D]; Cebpa, Ctcf, E2f1, Esr1, Fos, Gata3, Hnf4a, Mitf, Prdm14, Runx1, Stat1, Tfap2c, Znf263 [PAZAR, DoRothEA confidence D]; E2f4 [HOCOMOCO, JASPAR, PAZAR, DoRothEA confidence C]; Foxa1, Gata2 [PAZAR, ReMap, DoRothEA confidence B]
Phosphorylation at Tyr93 by Abl1 [Sparser; PMID 29933512]
Phosphorylation at Ser203 by Akt1 [KEA; PMID 17570479]; Rps6ka3 [KEA; PMID 17570479]; Prkca [PhosphoNetworks]; Prkcd [PhosphoNetworks]
Phosphorylation at Ser255 by Atm [KEA; PMID 17570479]; Prkdc [KEA; PMID 17570479]; Rps6ka3 [KEA; PMID 17570479]
Phosphorylation at Ser427 by Prkd1 [REACH; PMID 28174535]
Phosphorylation at Ser744 by Prrt2 [RLIMS-P; PMID 12407104]; F2 [Sparser; PMID 16814111]; Wnt3a [BEL-Large-Corpus; PMID 15886323]; Spg7 [REACH; PMID 25000413]; Tnf [REACH; PMID 25000413]; Egf [REACH; PMID 25000413]; Edn1 [REACH; PMID 24219103]; Hmox1 [Sparser; PMID 16814111]
Phosphorylation at Ser748 by Abl1 [RLIMS-P; PMID 15024053]; F2 [REACH, Sparser; PMID 16814111]; Spg7 [REACH; PMID 25000413]; Tnf [REACH; PMID 25000413]; Egf [REACH; PMID 25000413]; Edn1 [REACH; PMID 24219103]; Hmox1 [Sparser; PMID 16814111]
Phosphorylation at Ser916 by Prrt2 [NCI-PID; PMID 10644509]; Pomc [REACH; PMID 19961896]; Agt [Sparser; PMID 19961896]; Pkd2 [REACH; PMID 20648625]; F2rl1 [Sparser; PMID 21993564]; Avp [Sparser; PMID 18692497]; F2 [Sparser; PMID 21527521]; Crp [Sparser; PMID 21527521]; Prkcd [PhosphoNetworks]